A KEGG organism pathway
Organism: Arcobacter iocasae (Prokaryotes > Bacteria > Campylobacterota > Arcobacter)
Derived from the reference map by orthology, which does not show that the pathway is active here.
Only part of this genome's gene assignments is listed here.

## Reaction sequence 1
(1) Pyruvate + Thiamin diphosphate => 2-(alpha-Hydroxyethyl)thiamine diphosphate. Pyruvate + Thiamin diphosphate <=> 2-(alpha-Hydroxyethyl)thiamine diphosphate + CO2 (R00014, EC 1.2.4.1). Catalysed by pyruvate dehydrogenase E1 component: aceE (LXN10_03640).
(2) 2-(alpha-Hydroxyethyl)thiamine diphosphate + Enzyme N6-(lipoyl)lysine <=> [Dihydrolipoyllysine-residue acetyltransferase] S-acetyldihydrolipoyllysine + Thiamin diphosphate (R03270, EC 1.2.4.1). Catalysed by pyruvate dehydrogenase E1 component: aceE.
(3) [Dihydrolipoyllysine-residue acetyltransferase] S-acetyldihydrolipoyllysine <=> Acetyl-CoA + Enzyme N6-(dihydrolipoyl)lysine. Acetyl-CoA + Enzyme N6-(dihydrolipoyl)lysine <=> CoA + [Dihydrolipoyllysine-residue acetyltransferase] S-acetyldihydrolipoyllysine (R02569, EC 2.3.1.12). Catalysed by pyruvate dehydrogenase E2 component (dihydrolipoyllysine-residue acetyltransferase): aceF (LXN10_03645).
  Alternative to steps 1-3: Pyruvate => Acetyl-CoA. Pyruvate + CoA + NAD+ <=> Acetyl-CoA + CO2 + NADH + H+ (R00209, EC 1.2.1.104). Catalysed by pyruvate dehydrogenase E1 component: aceE; dihydrolipoyl dehydrogenase: lpdA (LXN10_03650); pyruvate dehydrogenase E2 component (dihydrolipoyllysine-residue acetyltransferase): aceF.
(4) Enzyme N6-(dihydrolipoyl)lysine <=> Enzyme N6-(lipoyl)lysine. Enzyme N6-(dihydrolipoyl)lysine + NAD+ <=> Enzyme N6-(lipoyl)lysine + NADH + H+ (R07618, EC 1.8.1.4). Catalysed by dihydrolipoyl dehydrogenase: lpdA.

## Reaction sequence 2 (genes listed for only part of it)
(1) Oxaloacetate + Acetyl-CoA <=> Citrate. Citrate + CoA <=> Acetyl-CoA + H2O + Oxaloacetate (R00351, EC 2.3.3.5). Catalysed by 2-methylcitrate synthase: prpC (LXN10_04545).
(2) Citrate <=> Isocitrate. Citrate <=> cis-Aconitate + H2O (R01325, EC 4.2.1.3). Catalysed by aconitate hydratase 2 / 2-methylisocitrate dehydratase: LXN10_12980; aconitate hydratase A / 2-methylisocitrate dehydratase: acnA (LXN10_00545). Then: Isocitrate <=> cis-Aconitate + H2O (R01900, EC 4.2.1.3). Catalysed by aconitate hydratase 2 / 2-methylisocitrate dehydratase: LXN10_12980; aconitate hydratase A / 2-methylisocitrate dehydratase: acnA. Alternatively: Citrate <=> Isocitrate (R01324, EC 4.2.1.3). Catalysed by aconitate hydratase 2 / 2-methylisocitrate dehydratase: LXN10_12980; aconitate hydratase A / 2-methylisocitrate dehydratase: acnA.
(3) Isocitrate => 2-Oxoglutarate. Reaction R01899 then R00268 or R00267 or R00709.

## Reaction sequence 3 (genes listed for only part of it)
(1) Acetyl-CoA + Oxaloacetate <=> Citrate. Reaction R00351 (prpC), as in step 1 of reaction sequence 2.
(2) Citrate <=> Isocitrate. Reaction R01325 (LXN10_12980, acnA), as in step 2 of reaction sequence 2. Then: Reaction R01900 (LXN10_12980, acnA), as in step 2 of reaction sequence 2. Alternatively: Reaction R01324 (LXN10_12980, acnA), as in step 2 of reaction sequence 2.
(3) Isocitrate => 2-Oxoglutarate. Reaction R01899 then R00268 or R00267 or R00709.
(4) 2-Oxoglutarate + Enzyme N6-(lipoyl)lysine => [Dihydrolipoyllysine-residue succinyltransferase] S-succinyldihydrolipoyllysine. Reaction R00621 then R03316 or R01700.
(5) [Dihydrolipoyllysine-residue succinyltransferase] S-succinyldihydrolipoyllysine <=> Succinyl-CoA + Enzyme N6-(dihydrolipoyl)lysine. Reaction R02570.
(6) Enzyme N6-(dihydrolipoyl)lysine <=> Enzyme N6-(lipoyl)lysine. Reaction R07618 (lpdA), as in step 4 of reaction sequence 1.
(7) Succinyl-CoA <=> Succinate. ATP + Succinate + CoA <=> ADP + Orthophosphate + Succinyl-CoA (R00405, EC 6.2.1.5). Catalysed by succinyl-CoA synthetase alpha subunit: sucD (LXN10_04355); succinyl-CoA synthetase beta subunit: sucC (LXN10_04350).
(8) Succinate <=> Fumarate. Quinone + Succinate <=> Hydroquinone + Fumarate (R02164, EC 1.3.5.1). Catalysed by succinate dehydrogenase iron-sulfur subunit: LXN10_04170.
(9) Fumarate <=> (S)-Malate. (S)-Malate <=> Fumarate + H2O (R01082, EC 4.2.1.2). Catalysed by fumarate hydratase, class I: LXN10_08800; fumarate hydratase, class II: fumC (LXN10_05850).
(10) (S)-Malate <=> Oxaloacetate. (S)-Malate + NAD+ <=> Oxaloacetate + NADH + H+ (R00342, EC 1.1.1.37). Catalysed by malate dehydrogenase: mdh (LXN10_00300).

## Further reactions
  Oxaloacetate => Phosphoenolpyruvate. ATP + Oxaloacetate <=> ADP + Phosphoenolpyruvate + CO2 (R00341, EC 4.1.1.49). Catalysed by phosphoenolpyruvate carboxykinase (ATP): pckA (LXN10_14965).

The pathway described above: Citrate cycle (TCA cycle) - Arcobacter iocasae
KEGG pathway aie00020
Class: Metabolism > Carbohydrate metabolism

The citrate cycle (TCA cycle, Krebs cycle) is an important aerobic pathway for the final steps of the oxidation of carbohydrates and fatty acids. The cycle starts with acetyl-CoA, the activated form of acetate, derived from glycolysis and pyruvate oxidation for carbohydrates and from beta oxidation of fatty acids. The two-carbon acetyl group in acetyl-CoA is transferred to the four-carbon compound of oxaloacetate to form the six-carbon compound of citrate. In a series of reactions two carbons in citrate are oxidized to CO2 and the reaction pathway supplies NADH for use in the oxidative phosphorylation and other metabolic processes. The pathway also supplies important precursor metabolites including 2-oxoglutarate. At the end of the cycle the remaining four-carbon part is transformed back to oxaloacetate. According to the genome sequence data, many organisms seem to lack genes for the full cycle, but contain genes for specific segments.

## Modules complete in this genome
  Citrate cycle, first carbon oxidation, oxaloacetate => 2-oxoglutarate (M00010)
  Gluconeogenesis, oxaloacetate => fructose-6P (M00003)
  Pyruvate oxidation, pyruvate => acetyl-CoA (M00307)
